Organism: Zoysia japonica ssp. nagirizaki
Source: MapMan bin assignment (PLAZA 5.0)

Genes assigned to this bin (7):
Zjn_sc00004.1.g02140.1.sm.mkhc, Zjn_sc00011.1.g08290.1.sm.mkhc, Zjn_sc00005.1.g02670.1.sm.mkhc, Zjn_sc00016.1.g05030.1.sm.mkhc, Zjn_sc00008.1.g06250.1.am.mkhc, Zjn_sc00069.1.g02430.1.sm.mkhc, Zjn_sc00129.1.g00450.1.am.mkhc

MapMan bin: Protein modification > phosphorylation > protein serine/threonine phosphatase superfamily > PPM/PP2C Mn/Mg-dependent phosphatase families > clade G phosphatase (DBP)
Identifier: 18.4.25.2.7
Parent bin: Protein modification > phosphorylation > protein serine/threonine phosphatase superfamily > PPM/PP2C Mn/Mg-dependent phosphatase families
